Pathway: C5-Branched dibasic acid metabolism - Serratia rubidaea
KEGG pathway srz00660
Organism: Serratia rubidaea (Prokaryotes > Bacteria > Enterobacteria > Serratia)
Projected from a reference pathway through KEGG orthologs, so not all of it need apply to this organism.
Class: Metabolism > Carbohydrate metabolism

[Isoleucine biosynthesis, pyruvate => 2-oxobutanoate (module M00535, partly present)]
1. Pyruvate => (R)-2-Methylmalate. Reaction R07399. No gene is listed for this step.
2. (R)-2-Methylmalate <=> 2-Methylmaleate. (R)-2-Methylmalate <=> 2-Methylmaleate + H2O (R03896, EC 4.2.1.35). Catalysed by 3-isopropylmalate/(R)-2-methylmalate dehydratase large subunit: AXX16_4405; 3-isopropylmalate/(R)-2-methylmalate dehydratase small subunit: AXX16_4406.
3. 2-Methylmaleate <=> D-erythro-3-Methylmalate. 2-Methylmaleate + H2O <=> D-erythro-3-Methylmalate (R03898, EC 4.2.1.35). Catalysed by 3-isopropylmalate/(R)-2-methylmalate dehydratase large subunit: AXX16_4405; 3-isopropylmalate/(R)-2-methylmalate dehydratase small subunit: AXX16_4406.
4. D-erythro-3-Methylmalate <=> 2-Oxobutanoate. 2-Oxobutanoate + CO2 + NADH + H+ <=> D-erythro-3-Methylmalate + NAD+ (R00994, EC 1.1.1.85). Catalysed by 3-isopropylmalate dehydrogenase: AXX16_4404.

[Further reactions]
  Pyruvate => Parapyruvate. Parapyruvate <=> 2 Pyruvate (R00008, EC 4.1.3.17). Catalysed by 4-hydroxy-4-methyl-2-oxoglutarate aldolase: AXX16_3211.
  Pyruvate => (S)-2-Acetolactate. (S)-2-Acetolactate + CO2 <=> 2 Pyruvate (R00226, EC 2.2.1.6). Catalysed by acetolactate synthase I/II/III large subunit: AXX16_0710, AXX16_1408, AXX16_1854, AXX16_1991, AXX16_4400, AXX16_4414; acetolactate synthase I/III small subunit: AXX16_4399, AXX16_4415; acetolactate synthase II small subunit: AXX16_0711.
  (S)-2-Acetolactate => (R)-Acetoin. (S)-2-Acetolactate <=> (R)-Acetoin + CO2 (R02948, EC 4.1.1.5). Catalysed by acetolactate decarboxylase: AXX16_1853.
  Itaconate <=> Itaconyl-CoA. ATP + Itaconate + CoA <=> ADP + Orthophosphate + Itaconyl-CoA (R02404, EC 6.2.1.5). Catalysed by succinyl-CoA synthetase alpha subunit: AXX16_3906; succinyl-CoA synthetase beta subunit: AXX16_3907.

[Compounds on the reference map, across all species]
Pyruvate; Acetyl-CoA; L-Glutamate; 2-Oxoglutarate; Acetate; Glyoxylate; Propanoyl-CoA; 2-Oxobutanoate; cis-Aconitate; Itaconate; Itaconyl-CoA; 4-Methylene-L-glutamate; (R)-Acetoin; (3S)-Citramalyl-CoA; 4-Methylene-L-glutamine; Mesaconate; 2-Methylmaleate; trans-Aconitate; (R)-2-Methylmalate; (S)-2-Methylmalate; 2-Hydroxyglutarate; Propanoyl phosphate; L-threo-3-Methylaspartate; (S)-2-Acetolactate; L-erythro-3-Methylmalyl-CoA; 2-Methylfumaryl-CoA; L-threo-3-Methylmalate; Methyloxaloacetate; D-threo-3-Methylmalate; D-erythro-3-Methylmalate; Parapyruvate; 4-Hydroxy-4-methylglutamate; 4-Methylene-2-oxoglutarate; 4-Methyl-L-glutamate; 2-Hydroxyparaconate

[Related pathways]
  Glycolysis / Gluconeogenesis; Citrate cycle (TCA cycle); Alanine, aspartate and glutamate metabolism; Valine, leucine and isoleucine biosynthesis; Pyruvate metabolism; Propanoate metabolism; Nicotinate and nicotinamide metabolism
